Biosynthesis of various plant secondary metabolites - Thermoleptolyngbya sichuanensis
KEGG pathway theu00999
Organism: Thermoleptolyngbya sichuanensis (Prokaryotes > Bacteria > Cyanobacteriota > Thermoleptolyngbya)
The steps and any description are KEGG's general ones. This genome's genes are matched to them by orthology.
Class: Metabolism > Biosynthesis of other secondary metabolites

Reactions
L-Methionine => S-Adenosyl-L-methionine. Orthophosphate + Diphosphate + S-Adenosyl-L-methionine <=> ATP + L-Methionine + H2O (R00177, EC 2.5.1.6). Catalysed by S-adenosylmethionine synthetase: HPC62_16645.
cis-beta-D-Glucosyl-2-hydroxycinnamate => cis-2-Hydroxycinnamate. cis-beta-D-Glucosyl-2-hydroxycinnamate + H2O <=> cis-2-Hydroxycinnamate + D-Glucose (R04998, EC 3.2.1.21). Catalysed by beta-glucosidase: HPC62_07030; beta-glucosidase: HPC62_00880.
